Organism: Levilactobacillus brevis ATCC 367. Proteins placed by automatic annotation (unreviewed entries).

Sub-pathway: GMP from guanine
Step 1 of 1: hypoxanthine phosphoribosyltransferase (EC 2.4.2.8). Genes: LVIS_0522 (Q03SZ2)
  IMP + diphosphate = hypoxanthine + 5-phospho-alpha-D-ribose 1-diphosphate [RHEA:17973]
  GMP + diphosphate = guanine + 5-phospho-alpha-D-ribose 1-diphosphate [RHEA:25424]

Pathway: GMP biosynthesis via salvage pathway (purine metabolism) in Levilactobacillus brevis ATCC 367.
